Organism: Mycobacterium avium subsp. hominissuis. Proteins placed by automatic annotation (unreviewed entries).

Member: 3-hydroxyisobutyrate dehydrogenase (EC 1.1.1.31). Genes: mmsB (DFS55_04395, A0A3B6X4J5)
  3-hydroxy-2-methylpropanoate + NAD(+) = 2-methyl-3-oxopropanoate + NADH + H(+) [RHEA:17681]

Pathway: L-valine degradation (amino-acid degradation) in Mycobacterium avium subsp. hominissuis.
